Organism: Calditerricola satsumensis. Proteins placed by automatic annotation (unreviewed entries).

Other members. Genes: GCM10007043_01600 (A0A8J3B6F8)

Pathway: acetoin degradation (ketone degradation) in Calditerricola satsumensis.
